Organism: Paraconexibacter algicola. Proteins placed by automatic annotation (unreviewed entries).

Sub-pathway: alpha-ribazole from 5,6-dimethylbenzimidazole
Step 1 of 2: nicotinate-nucleotide--dimethylbenzimidazole phosphoribosyltransferase (EC 2.4.2.21). Genes: bluB (C7Y72_06930, A0A2T4UJH9)
  5,6-dimethylbenzimidazole + nicotinate beta-D-ribonucleotide = alpha-ribazole 5'-phosphate + nicotinate + H(+) [RHEA:11196]

Pathway: alpha-ribazole biosynthesis (nucleoside biosynthesis) in Paraconexibacter algicola.
